A KEGG organism pathway
Organism: Bacillus kandeliae (Prokaryotes > Bacteria > Bacilli > Bacillus)
The steps and any description are KEGG's general ones. This genome's genes are matched to them by orthology.
Only part of this genome's gene assignments is listed here.

## Reaction sequence 1 (genes listed for only part of it)
Step 1: 3-Phospho-D-glycerate => 3-Phosphonooxypyruvate. Reaction R01513.
Step 2: 3-Phosphonooxypyruvate => O-Phospho-L-serine. O-Phospho-L-serine + 2-Oxoglutarate <=> 3-Phosphonooxypyruvate + L-Glutamate (R04173, EC 2.6.1.52). Catalysed by phosphoserine aminotransferase: serC (WDJ61_16610).
Step 3: O-Phospho-L-serine => L-Serine. O-Phospho-L-serine + H2O <=> L-Serine + Orthophosphate (R00582, EC 3.1.3.3). Catalysed by phosphoserine phosphatase: WDJ61_02090.

## Further reactions
* Glycine => L-Serine. 5,10-Methylenetetrahydrofolate + Glycine + H2O <=> Tetrahydrofolate + L-Serine (R00945, EC 2.1.2.1). Catalysed by glycine hydroxymethyltransferase: glyA (WDJ61_17275).
* L-Serine => Hydroxypyruvate. L-Serine + Glyoxylate <=> Hydroxypyruvate + Glycine (R00588, EC 2.6.1.45). Catalysed by alanine-glyoxylate transaminase / serine-glyoxylate transaminase / serine-pyruvate transaminase: WDJ61_08025.
* 2-Phospho-D-glycerate <=> Phosphoenolpyruvate. 2-Phospho-D-glycerate <=> Phosphoenolpyruvate + H2O (R00658, EC 4.2.1.11). Catalysed by enolase 1/2/3: eno (WDJ61_15775).
* Oxaloacetate => (S)-Malate. (S)-Malate + NAD+ <=> Oxaloacetate + NADH + H+ (R00342, EC 1.1.1.37). Catalysed by malate dehydrogenase: mdh (WDJ61_13575).
* (2R)-3-Sulfolactate => 3-Sulfopyruvate. (2R)-3-Sulfolactate + NAD+ <=> 3-Sulfopyruvate + NADH + H+ (R07136, EC 1.1.1.37). Catalysed by malate dehydrogenase: mdh.
* D-Fructose 1,6-bisphosphate => D-Fructose 6-phosphate. D-Fructose 1,6-bisphosphate + H2O <=> D-Fructose 6-phosphate + Orthophosphate (R00762, EC 3.1.3.11). Catalysed by fructose-1,6-bisphosphatase II: glpX (WDJ61_17345).
* D-Fructose 6-phosphate => D-Fructose 1,6-bisphosphate. ATP + D-Fructose 6-phosphate <=> ADP + D-Fructose 1,6-bisphosphate (R00756, EC 2.7.1.11). Catalysed by 6-phosphofructokinase 1: pfkA (WDJ61_13610).
* L-Serine => 5,10-Methylenetetrahydromethanopterin. L-Serine + 5,6,7,8-Tetrahydromethanopterin <=> 5,10-Methylenetetrahydromethanopterin + Glycine + H2O (R09099, EC 2.1.2.1). Catalysed by glycine hydroxymethyltransferase: glyA.
* 2-Phospho-D-glycerate <=> 3-Phospho-D-glycerate (R01518, EC 5.4.2.12). Catalysed by 2,3-bisphosphoglycerate-independent phosphoglycerate mutase: gpmI (WDJ61_15780).
* Formate => CO2. Formate + NAD+ <=> H+ + CO2 + NADH (R00519, EC 1.17.1.9). Catalysed by formate dehydrogenase major subunit: fdhF (WDJ61_08365).
* Methylamine => Formaldehyde. Methylamine + H2O + 2 Amicyanin <=> Formaldehyde + Ammonia + 2 Reduced amicyanin + 2 H+ (R00606, EC 1.4.9.1). Catalysed by quinohemoprotein amine dehydrogenase: peaA (WDJ61_07915).

The pathway described above: Methane metabolism - Bacillus kandeliae
KEGG pathway bkn00680
Class: Metabolism > Energy metabolism
